Nucleotide metabolism > pyrimidines > de novo biosynthesis > dihydroorotate dehydrogenase (PYRD)
Physcomitrium patens, MapMan bin assignment (MapMan store resource 542)

Identifier: 6.2.1.4
Parent bin: Nucleotide metabolism > pyrimidines > de novo biosynthesis

Genes assigned to this bin (2):
- pp3c15_6200v3.1
- pp3c9_12870v3.1
